Organism: Natronomonas salsuginis. Proteins placed by automatic annotation (unreviewed entries).

Sub-pathway: L-threonine from L-aspartate
Step 1 of 5: aspartate kinase (EC 2.7.2.4). Genes: DM868_12670 (A0A4U5JFH7)
  L-aspartate + ATP = 4-phospho-L-aspartate + ADP [RHEA:23776]
Step 4 of 5: homoserine kinase (EC 2.7.1.39). Genes: thrB (DM868_08240, A0A4V6XUN5)
  L-homoserine + ATP = O-phospho-L-homoserine + ADP + H(+) [RHEA:13985]
Step 5 of 5: threonine synthase (EC 4.2.3.1). Genes: DM868_04510 (A0A4U5JFZ8)
  O-phospho-L-homoserine + H2O = L-threonine + phosphate [RHEA:10840]

Not placed at a step:
Other members. Genes: DM868_04820 (A0A4U5JC22)

Pathway: L-threonine biosynthesis (amino-acid biosynthesis) in Natronomonas salsuginis.
